AGORA2 Yersinia pseudotuberculosis IP 31758: Sulfur metabolism
Organism: Yersinia pseudotuberculosis IP 31758
12 reactions and 24 genes.

- S-Alkyl-L-cysteine S-oxide ⇌ 2-aminoacrylic acid + Alkyl sulfenate in the cytosol. S-Alkyl-L-cysteine S-oxide alkyl-sulfenate-lyase, encoded by YPSIP31758_RS20405 or YPSIP31758_RS04330 or EL213_RS06380 [WP_012104850.1] or YPSIP31758_RS07885 or metC [WP_002212172.1] or WP_012105846.1.
- 2 Aryl thiol + Hydroperoxide ⇌ H2O + alcohol + Oxidized thiol-containing reductant (R-S-S-R) in the cytosol. thiol-containing-reductant:hydroperoxide oxidoreductase, encoded by WP_002224836.1 or EL213_RS15650 [WP_002208675.1].
- Acetoacetate + Coenzyme M + NADP+ ⇌ CO2 + NADPH + 2-(2-Oxopropylthio)ethanesulfonate in the cytosol. 2-mercaptoethanesulfonate,acetoacetate:NADP+ oxidoreductase, encoded by trxB [WP_002211341.1].
- H2O + S-Methyl-3-phospho-1-thio-D-glycerate ⇌ H+ + S-Methyl-1-thio-D-glycerate + phosphate in the cytosol. S-Methyl-3-phospho-1-thio-D-glycerate phosphohydrolase, encoded by WP_002208892.1 or YPSIP31758_RS21240.
- ATP + GTP + H2O + sulfate → 5-adenylyl sulfate(2-) + GDP + phosphate + Diphosphate in the cytosol. Sulfate adenyltransferase (EC 2.7.7.4), encoded by YPSIP31758_RS17860 and (YPSIP31758_RS17865 or cysD [WP_002209386.1]).
- 2-Oxoglutarate + O2 + Taurine → Aminoacetaldehyde + CO2 + H+ + Sulfite + Succinate in the cytosol. Taurine dioxygenase (EC 1.14.11.17), encoded by YPSIP31758_RS21110.
- 5 H+ + 3 NADPH + Sulfite → 3 H2O + Hydrogen sulfide + 3 NADP+ in the cytosol. sulfite reductase (NADPH2) (EC 1.8.1.2), encoded by 349747.9.3799_14.peg or 349747.9.3800_15.peg.
- 2 Reduced glutathione + thiosulfate(2-) ⇌ Oxidized glutathione + Hydrogen sulfide + Sulfite in the cytosol. Thiosulfate thiol sulfurtransferase, encoded by WP_012105028.1 or YPSIP31758_RS11320.
- hydrogen cyanide + thiosulfate(2-) ⇌ H+ + Sulfite + thiocyanate in the cytosol. Thiosulfate Sulfurtransferase (EC 2.8.1.1), encoded by YPSIP31758_RS21415.
- Reduced FMN + O2 + Taurine → Aminoacetaldehyde + FMN + H2O + H+ + Sulfite in the cytosol. FMN-dependent monooxygenase taurine, encoded by YPSIP31758_RS03130 or WP_012104377.1.
- H2O + Phosphoadenosine phosphosulfate + Reduced thioredoxin → AMP + 2 H+ + phosphate + Sulfite + Oxidized thioredoxin in the cytosol. AMP,sulfite:thioredoxin-disulfide oxidoreductase(adenosine-5-phosphosulfate-forming) (EC 1.8.4.10), encoded by unknown gene and YPSIP31758_RS17890.
- H+ + NADPH + Oxidized thioredoxin ⇌ NADP+ + Reduced thioredoxin in the cytosol. Thioredoxin reductase (EC 1.8.1.9), encoded by YPSIP31758_RS14315.